Folate Metabolism in Rheinheimera texasensis DSM 17496
Subsystem of EMBL GEMs Rheinheimera texasensis DSM 17496, a genome-scale metabolic model of Rheinheimera texasensis DSM 17496. It holds 10 reactions and 10 genes.
The model file names no subsystems; reactions are grouped by the subsystem or pathway that their identifiers have in BiGG, VMH, KEGG or MetaCyc, so a group may be only a fragment of its pathway.

1. Alkaline phosphatase  Dihydroneopterin (AKP1), EC 3.1.3.1
   2-Amino-4-hydroxy-6-(erythro-1,2,3-trihydroxypropyl)dihydropteridine triphosphate + 3 H2O → Dihydroneopterin + 2 H+ + 3 Phosphate  (cytosol)
   Genes: WP_031571893.1

2. Glycolaldehyde dehydrogenase (GCALDD), EC 1.2.1.21
   Glycolaldehyde + H2O + NAD+ → Glycolate + 2 H+ + NADH  (cytosol)

3. 2-amino-4-hydroxy-6-hydroxymethyldihydropteridine diphosphokinase (HPPK)
   ATP + 2 Amino 4 hydroxy 6 hydroxymethyl 7 8 dihydropteridine → AMP + H+ + 2 Amino 4 hydroxy 6 hydroxymethyl 7 8 dihydropteridine diphosphate  (cytosol)
   Genes: WP_031567245.1

4. Dihydropteroate synthase (FOLD3), EC 2.5.1.15
   4-Aminobenzoate + 2 Amino 4 hydroxy 6 hydroxymethyl 7 8 dihydropteridine diphosphate → Dihydropteroate + Diphosphate  (cytosol)

5. Aminomethyltransferase (FOMETRi), EC 2.1.2.10
   5-Formyltetrahydrofolate + H+ → H2O + 5,10-Methenyltetrahydrofolate  (cytosol)
   Genes: WP_084164080.1

6. Methenyltetrahydrofolate cyclohydrolase (MTHFC), EC 3.5.4.9
   H2O + 5,10-Methenyltetrahydrofolate ⇌ 10-Formyltetrahydrofolate + H+  (cytosol)
   Genes: WP_031571740.1

7. Formyltetrahydrofolate deformylase (FTHFD), EC 3.5.1.10
   10-Formyltetrahydrofolate + H2O → Formate + H+ + 5,6,7,8-Tetrahydrofolate  (cytosol)
   Genes: WP_031571032.1

8. Glycine Cleavage System (GLYCL), EC 2.1.2.10
   Glycine + NAD+ + 5,6,7,8-Tetrahydrofolate → CO2 + 5,10-Methylenetetrahydrofolate + NADH + Ammonium  (cytosol)
   Genes: WP_031565958.1 and WP_031565961.1 and WP_031565963.1 and WP_031568787.1

9. Methylenetetrahydrofolate dehydrogenase (NADP) (MTHFD), EC 1.5.1.5
   5,10-Methylenetetrahydrofolate + NADP+ ⇌ 5,10-Methenyltetrahydrofolate + NADPH  (cytosol)
   Genes: WP_031571740.1

10. Tetrahydrofolate aminomethyltransferase (THFAT), EC 2.1.2.10
   H2O + 5,10-Methenyltetrahydrofolate → 5-Formyltetrahydrofolate + H+  (cytosol)
   Genes: WP_031565530.1

Genes: WP_031571893.1, WP_084164080.1, WP_031571032.1, WP_031565958.1, WP_031565961.1, WP_031565963.1, WP_031568787.1, WP_031567245.1, WP_031571740.1, WP_031565530.1